Citrate cycle (TCA cycle) in Listeria ivanovii (strain ATCC BAA-678 / PAM 55)
Subsystem of Path2Models BMID000000140283, a genome-scale metabolic model of Listeria ivanovii (strain ATCC BAA-678 / PAM 55). It holds 19 reactions and 20 genes.
The model assigns no subsystems; reactions are grouped by the KEGG pathway of their KEGG reaction, so a group may be only a fragment of its pathway. Arrows are two-way because the pipeline did not curate directions.

1. oxalosuccinate carboxy-lyase (2-oxoglutarate-forming), EC 1.1.1.41, 1.1.1.42, 4.1.1.-
   H(+) + oxalatosuccinate(3-) <-> CO(2) + 2-oxoglutarate  (intracellular)
   Genes: LIV_1522

2. Isocitrate:NAD+ oxidoreductase (decarboxylating), EC 1.1.1.286, 1.1.1.41
   NAD(+) + isocitrate(3-) <-> NADH(2-) + CO(2) + 2-oxoglutarate  (intracellular)
   Genes: LIV_1522

3. 2-oxoglutarate:ferredoxin oxidoreductase (decarboxylating), EC 1.2.7.3
   2 H(+) + CO(2) + 2 reduced ferredoxin + succinyl-CoA(5-) <-> CoA + 2 oxidized ferredoxin + 2-oxoglutarate  (intracellular)
   Genes: LIV_1000 or LIV_1322

4. R00621, EC 1.2.4.2
   2 H(+) + 2-oxoglutarate + Thiamine diphosphate <-> CO(2) + 3-Carboxy-1-hydroxypropyl-ThPP  (intracellular)
   Genes: LIV_1000 or LIV_1322

5. R03316, EC 1.2.4.2
   [Dihydrolipoyllysine-residue succinyltransferase] S-succinyldihydrolipoyllysine + Thiamine diphosphate <-> 3-Carboxy-1-hydroxypropyl-ThPP + Enzyme N6-(lipoyl)lysine  (intracellular)
   Genes: LIV_1000 or LIV_1322

6. R03270, EC 1.2.4.1
   H(+) + [Dihydrolipoyllysine-residue acetyltransferase] S-acetyldihydrolipoyllysine + Thiamine diphosphate <-> 2-Hydroxyethyl-ThPP + Enzyme N6-(lipoyl)lysine  (intracellular)
   Genes: LIV_0997 or LIV_0998 or LIV_0999 or LIV_1000 or LIV_1322

7. pyruvate:thiamin diphosphate acetaldehydetransferase (decarboxylating), EC 1.2.4.1, 2.2.1.6, 4.1.1.1
   H(+) + H(+) + pyruvate + Thiamine diphosphate <-> CO(2) + 2-Hydroxyethyl-ThPP  (intracellular)
   Genes: LIV_0997 or LIV_0998 or LIV_1965 or LIV_1966 or LIV_1987 or LIV_0999 or LIV_1000 or LIV_1322

8. pyruvate:ferredoxin 2-oxidoreductase (CoA-acetylating), EC 1.2.7.-, 1.2.7.1
   H(+) + CO(2) + reduced ferredoxin + acetyl-CoA(4-) <-> CoA + oxidized ferredoxin + pyruvate  (intracellular)
   Genes: LIV_0997 or LIV_0998 or LIV_0999 or LIV_1000 or LIV_1322 or LIV_1357 or LIV_1897 or LIV_0767

9. Pyruvate:carbon-dioxide ligase (ADP-forming), EC 6.4.1.1
   pyruvate + ATP + bicarbonate <-> H(+) + oxaloacetate + ADP + phosphate  (intracellular)
   Genes: LIV_1017

10. acetyl-CoA:oxaloacetate C-acetyltransferase (thioester-hydrolysing), EC 2.3.3.1, 2.3.3.3, 4.1.3.7
   H2O + acetyl-CoA(4-) + oxaloacetate <-> H(+) + CoA + citrate  (intracellular)
   Genes: LIV_1523

11. citrate hydro-lyase (cis-aconitate-forming), EC 4.2.1.3, 4.2.1.4
   H2O + cis-aconitate(3-) <-> citrate  (intracellular)
   Genes: LIV_1607

12. acetyl-CoA:oxaloacetate C-acetyltransferase [(pro-S)-carboxymethyl-forming, ADP-phosphorylating], EC 2.3.3.8, 4.1.3.6
   CoA + citrate + ATP <-> acetyl-CoA(4-) + oxaloacetate + ADP + phosphate  (intracellular)
   Genes: LIV_1523

13. acetyl-CoA:enzyme N6-(dihydrolipoyl)lysine S-acetyltransferase, EC 2.3.1.12
   dihydrolipoylprotein + acetyl-CoA(4-) <-> CoA + [Dihydrolipoyllysine-residue acetyltransferase] S-acetyldihydrolipoyllysine  (intracellular)
   Genes: LIV_0999 or LIV_0997 or LIV_0998 or LIV_1000 or LIV_1322

14. enzyme N6-(dihydrolipoyl)lysine:NAD+ oxidoreductase, EC 1.8.1.4
   H(+) + NADH(2-) + Enzyme N6-(lipoyl)lysine <-> dihydrolipoylprotein + NAD(+)  (intracellular)
   Genes: LIV_1000 or LIV_1322 or LIV_1323 or LIV_1324 or LIV_1325 or LIV_0997 or LIV_0998 or LIV_0999

15. succinyl-CoA:enzyme N6-(dihydrolipoyl)lysine S-succinyltransferase, EC 2.3.1.61
   dihydrolipoylprotein + succinyl-CoA(5-) <-> CoA + [Dihydrolipoyllysine-residue succinyltransferase] S-succinyldihydrolipoyllysine  (intracellular)
   Genes: LIV_1000 or LIV_1322

16. Isocitrate:NADP+ oxidoreductase, EC 1.1.1.42
   H(+) + oxalatosuccinate(3-) + NADPH <-> NADP(+) + isocitrate(3-)  (intracellular)
   Genes: LIV_1522

17. isocitrate hydro-lyase (cis-aconitate-forming), EC 4.2.1.3
   H2O + cis-aconitate(3-) <-> isocitrate(3-)  (intracellular)
   Genes: LIV_1607

18. Succinate:ubiquinone oxidoreductase, EC 1.3.5.1
   succinate(2-) + Ubiquinone <-> Ubiquinol + fumarate(2-)  (intracellular)
   Genes: LIV_0289

19. (S)-malate hydro-lyase (fumarate-forming), EC 4.2.1.2
   H2O + fumarate(2-) <-> (S)-malate  (intracellular)
   Genes: LIV_2212

Genes: LIV_0997, LIV_0998, LIV_1965, LIV_1966, LIV_1987, LIV_0999, LIV_1000, LIV_1322, LIV_1323, LIV_1324, LIV_1325, LIV_1522, LIV_2212, LIV_1607, LIV_1523, LIV_1017, LIV_1357, LIV_1897, LIV_0767, LIV_0289